A KEGG organism pathway
Organism: Cucurbita maxima (winter squash) (Eukaryotes > Plants > Eudicots > Cucumber family)
The steps and any description are KEGG's general ones. This genome's genes are matched to them by orthology.

Reactions:
- L-Serine <=> D-Serine (R00589, EC 5.1.1.18). Catalysed by serine racemase: 111490819.
- D-Cysteine => Pyruvate. D-Cysteine + H2O <=> Hydrogen sulfide + Ammonia + Pyruvate (R01874, EC 4.4.1.15). Catalysed by D-cysteine desulfhydrase: 111466307, 111492816, 111495123.
- LL-2,6-Diaminoheptanedioate <=> meso-2,6-Diaminoheptanedioate (R02735, EC 5.1.1.7). Catalysed by diaminopimelate epimerase: 111471255, 111477617.
- meso-2,6-Diaminoheptanedioate => L-Lysine. meso-2,6-Diaminoheptanedioate <=> L-Lysine + CO2 (R00451, EC 4.1.1.20). Catalysed by diaminopimelate decarboxylase: 111484230.

Compounds on the reference map, across all species:
Pyruvate; L-Glutamate; 2-Oxoglutarate; Oxaloacetate; Glycine; L-Alanine; L-Lysine; L-Aspartate; L-Arginine; L-Glutamine; L-Serine; L-Methionine; L-Ornithine; L-Phenylalanine; Acetaldehyde; L-Cysteine; D-Alanine; Putrescine; L-Histidine; L-Proline; Phenylpyruvate; L-Threonine; D-Glutamate; D-Aspartate; 5-Aminopentanoate; 2,5-Dioxopentanoate; D-Ornithine; N-Acetyl-L-glutamate; LL-2,6-Diaminoheptanedioate; meso-2,6-Diaminoheptanedioate; UDP-N-acetylmuramoyl-L-alanyl-D-glutamate; D-Lysine; D-Serine; D-Proline; D-Arginine; D-Cysteine; D-Glutamine; D-Threonine; D-Methionine; D-Alanyl-D-alanine; 5-Amino-2-oxopentanoic acid; Hydroxyproline; 4-Methylthio-2-oxobutanoic acid; Bacitracin; Cadaverine; D-Lombricine; 5-Oxo-D-proline; D-Phenylalanine; N-Phospho-D-lombricine; 6-Amino-2-oxohexanoate; 2-Amino-4-oxopentanoic acid; cis-4-Hydroxy-D-proline; 1-Pyrroline-2-carboxylate; 5-Guanidino-2-oxopentanoate; 5-D-Glutamyl-D-glutamyl-peptide; (2R,4S)-2,4-Diaminopentanoate; O-D-Alanyl-poly(ribitol phosphate); 1-Pyrroline-4-hydroxy-2-carboxylate; D-Alanyl-alanyl-poly(glycerolphosphate); (2R,5S)-2,5-Diaminohexanoate; N-Acetyl-D-phenylalanine; 2-Amino-5-oxohexanoate; Linatine; 2-Oxo-4-hydroxy-5-aminovalerate; Pyrrole-2-carboxylate; D-Histidine; Staphylopine; (2S)-2-Amino-4-{[(1R)-1-carboxy-2-(1H-imidazol-4-yl)ethyl]amino}butanoate; N-Acetyl-D-glutamate

Name of this pathway: D-Amino acid metabolism - Cucurbita maxima (winter squash)
KEGG pathway cmax00470
Class: Metabolism > Metabolism of other amino acids

Related pathways:
- Glycolysis / Gluconeogenesis; Citrate cycle (TCA cycle); Alanine, aspartate and glutamate metabolism; Glycine, serine and threonine metabolism; Cysteine and methionine metabolism; Lysine biosynthesis; Lysine degradation; Arginine and proline metabolism; Histidine metabolism; Phenylalanine metabolism; Pyruvate metabolism
